Organism: Xenorhabdus miraniensis. Proteins placed by automatic annotation (unreviewed entries).

Sub-pathway: L-histidine from 5-phospho-alpha-D-ribose 1-diphosphate
Step 1 of 9: ATP phosphoribosyltransferase (EC 2.4.2.17). Genes: hisG (Xmir_02279, A0A2D0JQB3)
  1-(5-phospho-beta-D-ribosyl)-ATP + diphosphate = 5-phospho-alpha-D-ribose 1-diphosphate + ATP [RHEA:18473]
Step 3 of 9: phosphoribosyl-AMP cyclohydrolase (EC 3.5.4.19); phosphoribosyl-ATP diphosphatase (EC 3.6.1.31). Genes: hisI (Xmir_02286, A0A2D0JQ98)
  1-(5-phospho-beta-D-ribosyl)-5'-AMP + H2O = 1-(5-phospho-beta-D-ribosyl)-5-[(5-phospho-beta-D-ribosylamino)methylideneamino]imidazole-4-carboxamide [RHEA:20049]
  1-(5-phospho-beta-D-ribosyl)-ATP + H2O = 1-(5-phospho-beta-D-ribosyl)-5'-AMP + diphosphate + H(+) [RHEA:22828]
Step 4 of 9: 1-(5-phosphoribosyl)-5-[(5-phosphoribosylamino)methylideneamino]imidazole-4-carboxamide isomerase (EC 5.3.1.16). Genes: hisA (Xmir_02284, A0A2D0JQ70)
  1-(5-phospho-beta-D-ribosyl)-5-[(5-phospho-beta-D-ribosylamino)methylideneamino]imidazole-4-carboxamide = 5-[(5-phospho-1-deoxy-D-ribulos-1-ylimino)methylamino]-1-(5-phospho-beta-D-ribosyl)imidazole-4-carboxamide [RHEA:15469]
Step 5 of 9: imidazole glycerol-phosphate synthase (EC 4.3.2.10). Genes: hisF (Xmir_02285, A0A2D0JQC8)
  5-[(5-phospho-1-deoxy-D-ribulos-1-ylimino)methylamino]-1-(5-phospho-beta-D-ribosyl)imidazole-4-carboxamide + L-glutamine = D-erythro-1-(imidazol-4-yl)glycerol 3-phosphate + 5-amino-1-(5-phospho-beta-D-ribosyl)imidazole-4-carboxamide + L-glutamate + H(+) [RHEA:24793]
Step 5 of 9: imidazole glycerol-phosphate synthase (EC 4.3.2.10); glutaminase (EC 3.5.1.2). Genes: hisH (Xmir_02283, A0A2D0JQN7)
  5-[(5-phospho-1-deoxy-D-ribulos-1-ylimino)methylamino]-1-(5-phospho-beta-D-ribosyl)imidazole-4-carboxamide + L-glutamine = D-erythro-1-(imidazol-4-yl)glycerol 3-phosphate + 5-amino-1-(5-phospho-beta-D-ribosyl)imidazole-4-carboxamide + L-glutamate + H(+) [RHEA:24793]
  L-glutamine + H2O = L-glutamate + NH4(+) [RHEA:15889]
Step 6 of 9: imidazoleglycerol-phosphate dehydratase (EC 4.2.1.19); histidinol-phosphatase (EC 3.1.3.15). Genes: hisB (Xmir_02282, A0A2D0JQ82)
  D-erythro-1-(imidazol-4-yl)glycerol 3-phosphate = 3-(imidazol-4-yl)-2-oxopropyl phosphate + H2O [RHEA:11040]
  L-histidinol phosphate + H2O = L-histidinol + phosphate [RHEA:14465]
Step 7 of 9: histidinol-phosphate transaminase (EC 2.6.1.9). Genes: hisC (Xmir_02281, A0A2D0JQ76)
  L-histidinol phosphate + 2-oxoglutarate = 3-(imidazol-4-yl)-2-oxopropyl phosphate + L-glutamate [RHEA:23744]
Step 9 of 9: histidinol dehydrogenase (EC 1.1.1.23). Genes: hisD (Xmir_02280, A0A2D0JQ60)
  L-histidinol + 2 NAD(+) + H2O = L-histidine + 2 NADH + 3 H(+) [RHEA:20641]

Pathway: L-histidine biosynthesis (amino-acid biosynthesis) in Xenorhabdus miraniensis.
